Xylene degradation - Sulfitobacter dubius
KEGG pathway sdub00622
Organism: Sulfitobacter dubius (Prokaryotes > Bacteria > Alphaproteobacteria > Sulfitobacter)
Derived from the reference map by orthology, which does not show that the pathway is active here.
Only part of this genome's gene assignments is listed here.
Class: Metabolism > Xenobiotics biodegradation and metabolism

Reactions:
- 4-Methylcatechol => 2-Hydroxy-5-methyl-cis,cis-muconic semialdehyde. 4-Methylcatechol + Oxygen <=> 2-Hydroxy-5-methyl-cis,cis-muconic semialdehyde (R05295, EC 1.13.11.2). Catalysed by catechol 2,3-dioxygenase: R1T39_12785.
- 2,3-Dihydroxytoluene => 2-Hydroxy-6-keto-2,4-heptadienoate. 2,3-Dihydroxytoluene + Oxygen <=> 2-Hydroxy-6-keto-2,4-heptadienoate (R04089, EC 1.13.11.2). Catalysed by catechol 2,3-dioxygenase: R1T39_12785.
